Organism: Carica papaya
Source: PlantRegMap
Method: promoter motif matches that lie in conserved elements or pass the FunTFBS conservation filter

Targets with a functional binding site (FunTFBS) (8):
evm.TU.supercontig_16.58, evm.TU.supercontig_25.64, evm.TU.supercontig_50.89, evm.TU.supercontig_32.74, evm.TU.supercontig_9.219, evm.TU.supercontig_11.72, evm.TU.supercontig_27.257, evm.TU.supercontig_79.54

Targets with a motif in a conserved element (60):
evm.TU.supercontig_10.32 gevm.TU.contig_28553.1 evm.TU.supercontig_1843.2 evm.TU.supercontig_28.114 evm.TU.supercontig_10.253 evm.TU.supercontig_19.111 evm.TU.supercontig_81.72 evm.TU.supercontig_30.132 evm.TU.supercontig_9.243 evm.TU.supercontig_1095.2 evm.TU.supercontig_67.64 evm.TU.supercontig_130.67 evm.TU.supercontig_69.34 evm.TU.supercontig_72.47 evm.TU.supercontig_140.54 evm.TU.supercontig_14.166 evm.TU.supercontig_2057.1 evm.TU.supercontig_119.13 evm.TU.supercontig_65.10 evm.TU.supercontig_25.75 evm.TU.supercontig_90.36 evm.TU.supercontig_5.66 evm.TU.supercontig_3.478 evm.TU.supercontig_56.90 evm.TU.supercontig_19.118
evm.TU.supercontig_30.48 evm.TU.supercontig_78.14 evm.TU.supercontig_131.77 evm.TU.supercontig_22.47 evm.TU.supercontig_27.229 evm.TU.supercontig_45.26 evm.TU.supercontig_36.169 evm.TU.supercontig_1466.1 evm.TU.supercontig_6.377 evm.TU.supercontig_12.200 evm.TU.supercontig_3.479 evm.TU.supercontig_246.4 evm.TU.supercontig_3.46 evm.TU.supercontig_97.27 evm.TU.supercontig_608.3 evm.TU.supercontig_8.7 evm.TU.contig_29955 evm.TU.supercontig_178.34 evm.TU.supercontig_455.1 evm.TU.supercontig_17.210 evm.TU.supercontig_66.85 evm.TU.supercontig_486.2 evm.TU.supercontig_193.14 evm.TU.supercontig_140.23 evm.TU.supercontig_18.6
evm.TU.supercontig_53.85 evm.TU.supercontig_93.35 evm.TU.supercontig_119.12 evm.TU.supercontig_97.103 evm.TU.supercontig_81.76 evm.TU.supercontig_115.41 evm.TU.supercontig_276.3 evm.TU.supercontig_62.99 evm.TU.supercontig_1755.1 evm.TU.supercontig_659.3

Regulon: evm.TU.supercontig_19.148 targets
